Organism: Thermolongibacillus altinsuensis. Proteins placed by automatic annotation (unreviewed entries).

Member: coproporphyrinogen III oxidase (coproporphyrin-forming) (EC 1.3.3.15). Genes: EDD69_104167 (A0A4R1QFB7)
  coproporphyrinogen III + 3 O2 = coproporphyrin III + 3 H2O2 [RHEA:43436]
Member: coproporphyrin ferrochelatase (EC 4.99.1.9). Genes: cpfC (EDD69_104168, A0A4R1QFB9)
  Fe-coproporphyrin III + 2 H(+) = coproporphyrin III + Fe(2+) [RHEA:49572]

Pathway: protoheme biosynthesis (porphyrin-containing compound metabolism) in Thermolongibacillus altinsuensis.
